Organism: Lactobacillus amylolyticus DSM 11664. Proteins placed by automatic annotation (unreviewed entries).

Sub-pathway: UDP from UMP (UMPK route)
Step 1 of 1: UMP kinase (EC 2.7.4.22). Genes: pyrH (HMPREF0493_1424, D4YV63)
  UMP + ATP = UDP + ADP [RHEA:24400]

Sub-pathway: CTP from UDP
Step 2 of 2: CTP synthase (glutamine hydrolyzing) (EC 6.3.4.2). Genes: pyrG (HMPREF0493_0817, D4YTF6)
  UTP + L-glutamine + ATP + H2O = CTP + L-glutamate + ADP + phosphate + 2 H(+) [RHEA:26426]
  UTP + NH4(+) + ATP = CTP + ADP + phosphate + 2 H(+) [RHEA:16597]
  L-glutamine + H2O = L-glutamate + NH4(+) [RHEA:15889]

Pathway: CTP biosynthesis via de novo pathway (pyrimidine metabolism) in Lactobacillus amylolyticus DSM 11664.
